# Arrhythmogenic right ventricular cardiomyopathy - Sus scrofa (pig)
KEGG pathway ssc05412
Organism: Sus scrofa (pig) (Eukaryotes > Animals > Mammals > Artiodactyla)
Projected from a reference pathway through KEGG orthologs, so not all of it need apply to this organism.
Class: Human Diseases > Cardiovascular disease

Arrhythmogenic right ventricular cardiomyopathy (ARVC) is an inherited heart muscle disease that may result in arrhythmia, heart failure, and sudden death. The hallmark pathological findings are progressive myocyte loss and fibrofatty replacement, with a predilection for the right ventricle. A number of genetic studies have identified mutations in various components of the cardiac desmosome that have important roles in the pathogenesis of ARVC. Disruption of desmosomal function by defective proteins might lead to death of myocytes under mechanical stress. The myocardial injury may be accompanied by inflammation. Since regeneration of cardiac myocytes is limited, repair by fibrofatty replacement occurs. Several studies have implicated that desmosome dysfunction results in the delocalization and nuclear translocation of plakoglobin. As a result, competition between plakoglobin and beta-catenin will lead to the inhibition of Wnt/beta-catenin signaling, resulting in a shift from a myocyte fate towards an adipocyte fate of cells. The ryanodine receptor plays a crucial part in electromechanical coupling by control of release of calcium from the sarcoplasmic reticulum into the cytosol. Therefore, defects in this receptor could result in an imbalance of calcium homeostasis that might trigger cell death.

Interactions and regulation (reference wiring, genes placed by orthology)
  Key: -> activation, -| inhibition, => induced expression, =| repressed expression, --- binding, -+- dissociation, ..> indirect effect, -/- lost interaction, ... state change.
  LAMA2/LAMA1 --- DAG1
  DAG1 --- DAG1
  SSPN --- the complex of SGCD + SGCG/SGCZ + SGCB + SGCA/SGCE
  the complex of SGCD + SGCG/SGCZ + SGCB + SGCA/SGCE --- DAG1
  DMD --- DAG1
  CAV3 --- NOS1
  NOS1 --- the complex of SNTA1/SNTB1/SNTB2 + DTNA + DMD
  Calcium cation -> RYR2
  CDH2 --- CDH2
  CTNNB1 -> TCF7 group (TCF7, TCF7L1, TCF7L2, LEF1)
  JUP -> TCF7 group
  DSC2 -/- DSC2
  DSG2 -/- DSG2
  DSC2 -/- DSG2
  GJA1 --- GJA1
  DSG2 -/- DSC2

Genes
  CTNNB1 (397657): catenin beta-1 [K02105]
  TCF7 (100512951): transcription factor 7 isoform X1 [K02620]
  TCF7L1 (100523899): LOW QUALITY PROTEIN: transcription factor 7-like 1 [K04490]
  TCF7L2 (100153922): transcription factor 7-like 2 isoform X26 [K04491]
  LEF1 (100170126): lymphoid enhancer-binding factor 1 [K04492]
  CACNA1C (100518733): LOW QUALITY PROTEIN: voltage-dependent L-type calcium channel subunit alpha-1C [K04850]
  CACNA1D (100511102): voltage-dependent L-type calcium channel subunit alpha-1D isoform X14 [K04851]
  CACNA1F (100514745): LOW QUALITY PROTEIN: voltage-dependent L-type calcium channel subunit alpha-1F [K04853]
  CACNA1S (100622149): LOW QUALITY PROTEIN: voltage-dependent L-type calcium channel subunit alpha-1S [K04857]
  CACNA2D1 (397377): voltage-dependent calcium channel subunit alpha-2/delta-1 preproprotein [K04858]
  CACNA2D2 (100517557): voltage-dependent calcium channel subunit alpha-2/delta-2 isoform X1 [K04859]
  CACNA2D3 (100153986): voltage-dependent calcium channel subunit alpha-2/delta-3 isoform X1 [K04860]
  CACNA2D4 (100620898): voltage-dependent calcium channel subunit alpha-2/delta-4 [K04861]
  CACNB1 (100514316): voltage-dependent L-type calcium channel subunit beta-1 isoform X2 [K04862]
  CACNB2 (100524101): voltage-dependent L-type calcium channel subunit beta-2 isoform X1 [K04863]
  CACNB3 (100524021): voltage-dependent L-type calcium channel subunit beta-3 isoform X1 [K04864]
  CACNB4 (396585): voltage-dependent L-type calcium channel subunit beta-4 [K04865]
  CACNG1 (733677): voltage-dependent calcium channel gamma-1 subunit [K04866]
  CACNG2 (100512654): voltage-dependent calcium channel gamma-2 subunit [K04867]
  CACNG3 (100522066): voltage-dependent calcium channel gamma-3 subunit [K04868]
  CACNG4 (100523919): LOW QUALITY PROTEIN: voltage-dependent calcium channel gamma-4 subunit [K04869]
  CACNG5 (100525250): voltage-dependent calcium channel gamma-5 subunit [K04870]
  CACNG6 (100519779): voltage-dependent calcium channel gamma-6 subunit isoform X1 [K04871]
  CACNG7 (100519605): voltage-dependent calcium channel gamma-7 subunit [K04872]
  RYR2 (396856): LOW QUALITY PROTEIN: ryanodine receptor 2 [K04962]
  LAMA2 (100154420): LOW QUALITY PROTEIN: laminin subunit alpha-2 [K05637]
  LAMA1 (100625589): LOW QUALITY PROTEIN: laminin subunit alpha-1 [K05637]
  CTNNA3 (100153974): catenin alpha-3 isoform X7 [K05691]
  CTNNA1 (100523778): catenin alpha-1 [K05691]
  CTNNA2 (100525337): catenin alpha-2 isoform X1 [K05691]
  ACTG1 (397653): actin, cytoplasmic 2 [K05692]
  ACTB (414396): actin, cytoplasmic 1 [K05692]
  ITGB1 (397019): integrin beta-1 precursor [K05719]
  SLC8A3 (100152101): sodium/calcium exchanger 3 isoform X2 [K05849]
  SLC8A2 (100519030): sodium/calcium exchanger 2 isoform X1 [K05849]
  SLC8A1 (100622020): sodium/calcium exchanger 1 isoform X1 [K05849]
  ATP2A1 (100516962): sarcoplasmic/endoplasmic reticulum calcium ATPase 1 [K05853; EC 7.2.2.10]
  ATP2A3 (396820): sarcoplasmic/endoplasmic reticulum calcium ATPase 3 isoform X1 [K05853; EC 7.2.2.10]
  ATP2A2 (396875): sarcoplasmic/endoplasmic reticulum calcium ATPase 2 [K05853; EC 7.2.2.10]
  DAG1 (100620392): dystroglycan [K06265]
  ITGA2B (397059): integrin alpha-IIb precursor [K06476]
  ITGA1 (100512142): LOW QUALITY PROTEIN: integrin alpha-1 [K06480]
  ITGA2 (397483): integrin alpha-2 precursor [K06481]
  ITGA3 (100517053): integrin alpha-3 [K06482]
  ITGA4 (100521477): integrin alpha-4 isoform X2 [K06483]
  ITGA5 (100155091): integrin alpha-5 [K06484]
  ITGA6 (100158200): LOW QUALITY PROTEIN: integrin alpha-6 [K06485]
  ITGAV (397285): integrin alpha-V precursor [K06487]
  ITGB3 (397063): integrin beta-3 precursor [K06493]
  ITGB4 (100521988): LOW QUALITY PROTEIN: integrin beta-4 [K06525]
  ITGA7 (110260578): LOW QUALITY PROTEIN: integrin alpha-7 [K06583]
  ITGA8 (100512676): integrin alpha-8 [K06584]
  ITGA9 (100626707): integrin alpha-9 isoform X1 [K06585]
  ITGA10 (100511507): integrin alpha-10 isoform X1 [K06586]
  ITGA11 (100520350): integrin alpha-11 isoform X1 [K06587]
  ITGB5 (100134977): integrin beta-5 precursor [K06588]
  ITGB6 (100037276): integrin beta-6 precursor [K06589]
  ITGB7 (397221): integrin beta-7 isoform X1 [K06590]
  ITGB8 (100037284): integrin beta-8 precursor [K06591]
  CDH2 (100515322): cadherin-2 [K06736]
  GJA1 (100518636): gap junction alpha-1 protein [K07372]
  DSG2 (100625833): desmoglein-2 [K07597]
  DSC2 (100623651): desmocollin-2 isoform X1 [K07601]
  DES (396725): desmin [K07610]
  JUP (397592): junction plakoglobin [K10056]
  DMD (497636): dystrophin [K10366]
  DSP (100156744): desmoplakin isoform X1 [K10381]
  SGCD (100240724): delta-sarcoglycan [K12563]
  SGCG (100623668): gamma-sarcoglycan isoform X3 [K12564]
  SGCA (100240723): alpha-sarcoglycan precursor [K12565]
  SGCB (100135674): beta-sarcoglycan [K12566]
  EMD (110257853): emerin isoform X1 [K12569]
  LMNA (100126859): prelamin-A/C [K12641]
  PKP2 (100526169): plakophilin-2 [K12642]
  CAV3 (641358): caveolin-3 [K12959]
  NOS1 (100520934): nitric oxide synthase, brain isoform X1 [K13240; EC 1.14.13.39]
  ACTN2 (100157406): alpha-actinin-2 [K21073]
  ACTN3 (100519531): alpha-actinin-3 isoform X2 [K21073]
  SSPN (100515546): sarcospan [K22194]
  SNTA1 (100151843): alpha-1-syntrophin [K24063]
  SNTB1 (100154009): beta-1-syntrophin [K24064]
  SNTB2 (100620497): beta-2-syntrophin [K24064]
  DTNA (100627907): dystrobrevin alpha isoform X2 [K26998]
  SGCE (100240725): epsilon-sarcoglycan [K27061]
  SGCZ (100157832): zeta-sarcoglycan [K27062]
